1,6-anhydro-N-acetylmuramate degradation in Luteimonas wenzhouensis

Class: Amino-sugar metabolism. Proteins placed by automatic annotation (unreviewed entries).

Member: anhydro-N-acetylmuramic acid kinase (EC 2.7.1.170). Genes: anmK (FQY79_10810, A0A5C5TX51)
  1,6-anhydro-N-acetyl-beta-muramate + ATP + H2O = N-acetyl-D-muramate 6-phosphate + ADP + H(+) [RHEA:24952]
